Organism: Homo sapiens
Evidence: text mining, prediction, high-throughput screens or automatic expansion of pathway diagrams; not curated as such by hand

Text-mined or predicted regulation:
1. Transcription factors without a cited paper, each regulates transcription of [this gene product]: CEBPA, CTCF, E2F4, EGR1, ESR1, FOS, FOXA1, GATA3, STAT1, TFAP2C, ZNF263 [PAZAR, DoRothEA confidence D]; CTBP2, SUZ12 [ENCODE-proximal]

Intercellular roles and location: intracellular, plasma membrane, plasma membrane transmembrane, transmembrane, transmembrane predicted

Target: SYT15
Identifier: Q9BQS2
Protein name: Synaptotagmin-15